MapMan bin: Cell wall organisation > cutin and suberin > export > cuticular lipid transfer accessory factor (LTPG)
Species: Vanilla planifolia
Database: MapMan bin assignment (PLAZA 5.0)
Identifier: 21.9.4.4
Parent bin: Cell wall organisation > cutin and suberin > export

Genes assigned to this bin (1):
- HPP92_013607
